1,4-dihydroxy-2-naphthoate biosynthesis in Persicitalea jodogahamensis

Class: Quinol/quinone metabolism. Proteins placed by automatic annotation (unreviewed entries).

Sub-pathway: 1,4-dihydroxy-2-naphthoate from chorismate
Step 6 of 7: 1,4-dihydroxy-2-naphthoyl-CoA synthase (EC 4.1.3.36). Genes: menB (GCM10007390_43930, A0A8J3GB01)
  2-succinylbenzoyl-CoA + H(+) = 1,4-dihydroxy-2-naphthoyl-CoA + H2O [RHEA:26562]
